Lipid A biosynthesis in Roseivivax marinus TCYB24

Genome GCF_022410435.1 (Alphaproteobacteria); 8 of 9 orthologous groups present.

- LpxA, Acyl-[acyl carrier protein]--UDP-N-acetylglucosamine O-acyltransferase (COG1043; EC 2.3.1.129): LVO79_RS08905 (WP_240094034.1, 263 aa)
  a (3R)-hydroxyacyl-[ACP] + UDP-N-acetyl-alpha-D-glucosamine = a UDP-3-O-[(3R)-3-hydroxyacyl]-N-acetyl-alpha-D-glucosamine + holo-[ACP]
- LpxC, UDP-3-O-acyl-N-acetylglucosamine deacetylase (COG0774; EC 3.5.1.108): LVO79_RS11945 (WP_240092180.1, 306 aa)
  a UDP-3-O-[(3R)-3-hydroxyacyl]-N-acetyl-alpha-D-glucosamine + H2O = a UDP-3-O-[(3R)-3-hydroxyacyl]-alpha-D-glucosamine + acetate
- LpxD, UDP-3-O-[3-hydroxymyristoyl] glucosamine N-acyltransferase (COG1044; EC 2.3.1.191): LVO79_RS10985 (WP_240092057.1, 365 aa)
  a UDP-3-O-[(3R)-3-hydroxyacyl]-alpha-D-glucosamine + a (3R)-hydroxyacyl-[ACP] = a UDP-2-N,3-O-bis[(3R)-3-hydroxyacyl]-alpha-D-glucosamine + holo-[ACP] + H(+)
- LpxK, Tetraacyldisaccharide-1-P 4'-kinase (Lipid A 4'-kinase) (COG1663; EC 2.7.1.130): LVO79_RS14405 (WP_240092481.1, 333 aa)
  a lipid A disaccharide + ATP = a lipid IVA + ADP + H(+)
- KdsA, 3-deoxy-D-manno-octulosonic acid (KDO) 8-phosphate synthase (COG2877; EC 2.5.1.55): LVO79_RS00510 (WP_240093012.1, 284 aa)
  D-arabinose 5-phosphate + phosphoenolpyruvate + H2O = 3-deoxy-alpha-D-manno-2-octulosonate-8-phosphate + phosphate
- KdsB, CMP-2-keto-3-deoxyoctulosonic acid synthetase (COG1212; EC 2.7.7.38): LVO79_RS00505 (WP_240093011.1, 262 aa)
  3-deoxy-alpha-D-manno-oct-2-ulosonate + CTP = CMP-3-deoxy-beta-D-manno-octulosonate + diphosphate
- KdtA, 3-deoxy-D-manno-octulosonic-acid transferase (COG1519; EC 2.4.99.12;EC 2.4.99.13): LVO79_RS02980 (WP_240093329.1, 417 aa), LVO79_RS14400 (WP_240092480.1, 365 aa)
  a lipid IVA + CMP-3-deoxy-beta-D-manno-octulosonate = an alpha-Kdo-(2->6)-lipid IVA + CMP + H(+); an alpha-Kdo-(2->6)-lipid IVA + CMP-3-deoxy-beta-D-manno-octulosonate = an alpha-Kdo-(2->4)-alpha-Kdo-(2->6)-lipid IVA + CMP + H(+)
- LpxP, Palmitoleoyl-ACP: Kdo2-lipid-IV acyltransferase (COG1560; EC 2.3.1.242): LVO79_RS07460 (WP_240093863.1, 314 aa)
  (9Z)-hexadecenoyl-[ACP] + alpha-Kdo-(2->4)-alpha-Kdo-(2->6)-lipid IVA (E. coli) = (9Z)-hexadecenoyl-(Kdo)2-lipid IVA (E. coli) + holo-[ACP]
Not found in this genome: LpxB (COG0763)
